Pentose phosphate pathway in Parabacteroides gordonii DSM 23371
Subsystem of AGORA2 Parabacteroides gordonii DSM 23371, a genome-scale metabolic model of Parabacteroides gordonii DSM 23371, version 2.01. It holds 23 reactions and 28 genes.
Reactions are grouped by the subsystem they have in other AGORA2 strains.

reaction | equation | compartment | EC | gene rule | PMID
Deoxyribokinase | ATP + 2-deoxy-D-ribose -> 2-deoxy-D-ribose 5-phosphate(2-) + ADP + H+ | cytoplasm | 2.7.1.15 | g.207225.CDS.1794 or g.207225.CDS.997 | -
2-Deoxy-D-ribose-5-phosphate acetaldehyde-lyase | 2-deoxy-D-ribose 5-phosphate(2-) <-> Acetaldehyde + Glyceraldehyde 3-phosphate | cytoplasm | 4.1.2.4 | g.207225.CDS.1746 or g.207225.CDS.1002 | -
2-dehydro-3-deoxy-D-gluconate-6-phosphate | 2-Dehydro-3-deoxy-D-gluconate 6-phosphate <-> Glyceraldehyde 3-phosphate + Pyruvate | cytoplasm | 4.1.2.14 | g.207225.CDS.1936 and g.207225.CDS.1936 | -
Transaldolase | Glyceraldehyde 3-phosphate + Sedoheptulose 7-phosphate <-> D-Erythrose 4-phosphate + D-Fructose 6-phosphate | cytoplasm | 2.2.1.2 | g.207225.CDS.1481 | -
Sedoheptulose 1,7-bisphosphate D-glyceraldehyde-3-phosphate-lyase | Sedoheptulose 1,7-bisphosphate <-> Dihydroxyacetone phosphate + D-Erythrose 4-phosphate | cytoplasm | 4.1.2.13 | g.207225.CDS.1101 or g.207225.CDS.2231 or g.207225.CDS.3687 | -
Transketolase | D-Erythrose 4-phosphate + D-xylulose 5-phosphate(2-) <-> D-Fructose 6-phosphate + Glyceraldehyde 3-phosphate | cytoplasm | 2.2.1.1 | g.207225.CDS.2680 | -
Transketolase | alpha-D-Ribose 5-phosphate + D-xylulose 5-phosphate(2-) <-> Glyceraldehyde 3-phosphate + Sedoheptulose 7-phosphate | cytoplasm | 2.2.1.1 | g.207225.CDS.2680 | -
ATPSedoheptulose 7-phosphate 1-phosphotransferase | ATP + Sedoheptulose 7-phosphate -> ADP + H+ + Sedoheptulose 1,7-bisphosphate | cytoplasm | 2.7.1.11 | g.207225.CDS.35 or g.207225.CDS.2972 | -
2-Deoxy-D-Ribose 1-Phosphate 1, 5-Phosphomutase Ec:5.4.2.7 | 2-Deoxy-D-ribose 1-phosphate <-> 2-deoxy-D-ribose 5-phosphate(2-) | cytoplasm | 5.4.2.7 | g.207225.CDS.874 | -
D-Glucono-1,5-lactone lactonohydrolase | Gluconolactone + H2O <-> D-gluconate + H+ | cytoplasm | 3.1.1.17 | g.207225.CDS.1771 | -
beta-D-Glucose-6-phosphateNADP+ 1-oxoreductase | beta-D-glucose 6-phosphate + NADP+ <-> 6-phospho-D-glucono-1,5-lactone + H+ + NADPH | cytoplasm | 1.1.1.49 | g.207225.CDS.639 | -
6-Phosphogluconolactonase | 6-phospho-D-glucono-1,5-lactone + H2O -> 6-Phospho-D-gluconate + H+ | cytoplasm | 3.1.1.31 | g.207225.CDS.277 | -
Phosphogluconate Dehydrogenase | 6-Phospho-D-gluconate + NADP+ -> CO2 + NADPH + D-ribulose 5-phosphate(2-) | cytoplasm | 1.1.1.351, 1.1.1.44 | g.207225.CDS.629 | -
Ribulose 5-Phosphate 3-Epimerase | D-ribulose 5-phosphate(2-) <-> D-xylulose 5-phosphate(2-) | cytoplasm | 5.1.3.1 | g.207225.CDS.4779 or g.207225.CDS.4410 | -
Ribose-5-Phosphate Isomerase | alpha-D-Ribose 5-phosphate <-> D-ribulose 5-phosphate(2-) | cytoplasm | 5.3.1.6 | g.207225.CDS.2310 or g.207225.CDS.2283 | -
phosphogluconate dehydrogenase, NAD-dependent | 6-Phospho-D-gluconate + NAD+ -> CO2 + NADH + D-ribulose 5-phosphate(2-) | cytoplasm | - | g.207225.CDS.629 | -
glucose 6-phosphate dehydrogenase | D-Glucose 6-phosphate + NADP+ -> 6-phospho-D-glucono-1,5-lactone + H+ + NADPH | cytoplasm | - | g.207225.CDS.639 | -
Phosphopentomutase | alpha-D-Ribose 1-phosphate <-> alpha-D-Ribose 5-phosphate | cytoplasm | 5.4.2.-, 5.4.2.2, 5.4.2.7 | g.207225.CDS.3119 or g.207225.CDS.874 | -
Phosphoribosylpyrophosphate Synthetase | ATP + alpha-D-Ribose 5-phosphate <-> AMP + H+ + 5-Phospho-alpha-D-ribose 1-diphosphate | cytoplasm | 2.7.6.1 | g.207225.CDS.4005 | -
Ribokinase | ATP + D-ribose -> ADP + H+ + alpha-D-Ribose 5-phosphate | cytoplasm | 2.7.1.15 | g.207225.CDS.1794 or g.207225.CDS.997 | -
D-Ribulokinase | ATP + D-ribulose -> ADP + H+ + D-ribulose 5-phosphate(2-) | cytoplasm | 2.7.1.47 | g.207225.CDS.2737 or g.207225.CDS.3924 or g.207225.CDS.3324 | -
L-ribulokinase (L-ribulose) | ATP + L-Ribulose -> ADP + H+ + L-Ribulose 5-phosphate | cytoplasm | 2.7.1.16 | g.207225.CDS.2737 or g.207225.CDS.3924 | -
Xylulokinase | ATP + D-xylulose -> ADP + H+ + D-xylulose 5-phosphate(2-) | cytoplasm | 2.7.1.17 | g.207225.CDS.1835 or g.207225.CDS.4477 | -